A KEGG organism pathway
Organism: Oceanispirochaeta crateris (Prokaryotes > Bacteria > Spirochaetota > Oceanispirochaeta)
Projected from a reference pathway through KEGG orthologs, so not all of it need apply to this organism.

[Reaction sequence 1 (genes listed for only part of it)]
Step 1: CO2 + D-Ribulose 1,5-bisphosphate => 3-Phospho-D-glycerate. Reaction R00024. No gene is listed for this step.
Step 2: 3-Phospho-D-glycerate => 3-Phospho-D-glyceroyl phosphate. Reaction R01512. No gene is listed for this step.
Step 3: 3-Phospho-D-glyceroyl phosphate => D-Glyceraldehyde 3-phosphate. D-Glyceraldehyde 3-phosphate + Orthophosphate + NAD+ <=> 3-Phospho-D-glyceroyl phosphate + NADH + H+ (R01061, EC 1.2.1.12). Catalysed by glyceraldehyde 3-phosphate dehydrogenase (phosphorylating): gap (EXM22_06750).
Step 4: D-Glyceraldehyde 3-phosphate <=> Glycerone phosphate (R01015, EC 5.3.1.1). Catalysed by triosephosphate isomerase (TIM): EXM22_14680.
Step 5: D-Glyceraldehyde 3-phosphate + Glycerone phosphate => D-Fructose 1,6-bisphosphate. D-Fructose 1,6-bisphosphate <=> Glycerone phosphate + D-Glyceraldehyde 3-phosphate (R01068, EC 4.1.2.13). Catalysed by fructose-bisphosphate aldolase, class I: EXM22_09870.
Step 6: D-Fructose 1,6-bisphosphate => D-Fructose 6-phosphate. Reaction R00762. No gene is listed for this step.
Step 7: D-Fructose 6-phosphate + D-Glyceraldehyde 3-phosphate <=> D-Erythrose 4-phosphate + D-Xylulose 5-phosphate (R01067, EC 2.2.1.1). Catalysed by transketolase: EXM22_09130, EXM22_10075.
Step 8: D-Erythrose 4-phosphate + Glycerone phosphate => Sedoheptulose 1,7-bisphosphate. Sedoheptulose 1,7-bisphosphate <=> Glycerone phosphate + D-Erythrose 4-phosphate (R01829, EC 4.1.2.13). Catalysed by fructose-bisphosphate aldolase, class I: EXM22_09870.
Step 9: From the product of step 7: D-Erythrose 4-phosphate + D-Fructose 6-phosphate => Sedoheptulose 7-phosphate + D-Glyceraldehyde 3-phosphate. Reaction R08575. No gene is listed for this step.
Step 10: From the product of step 8: Sedoheptulose 1,7-bisphosphate => Sedoheptulose 7-phosphate. Reaction R01845. No gene is listed for this step.
Step 11: Sedoheptulose 7-phosphate + D-Glyceraldehyde 3-phosphate <=> D-Ribose 5-phosphate + D-Xylulose 5-phosphate (R01641, EC 2.2.1.1). Catalysed by transketolase: EXM22_09130, EXM22_10075.
Step 12: D-Ribose 5-phosphate <=> D-Ribulose 5-phosphate (R01056, EC 5.3.1.6). Catalysed by ribose 5-phosphate isomerase B: rpiB (EXM22_06235), EXM22_13635.
Step 13: From the product of step 11: D-Xylulose 5-phosphate => D-Ribulose 5-phosphate. D-Ribulose 5-phosphate <=> D-Xylulose 5-phosphate (R01529, EC 5.1.3.1). Catalysed by ribulose-phosphate 3-epimerase: rpe (EXM22_06105).
Step 14: D-Ribulose 5-phosphate => D-Ribulose 1,5-bisphosphate. Reaction R01523. No gene is listed for this step.

[Further reactions]
  Pyruvate => Phosphoenolpyruvate. ATP + Pyruvate + Orthophosphate <=> AMP + Phosphoenolpyruvate + Diphosphate (R00206, EC 2.7.9.1). Catalysed by pyruvate, orthophosphate dikinase: EXM22_04540.

The pathway described above: Carbon fixation in photosynthetic organisms - Oceanispirochaeta crateris
KEGG pathway ock00710
Class: Metabolism > Energy metabolism

[Modules complete in this genome]
  CAM (Crassulacean acid metabolism), light (M00169)
